MapMan bin: RNA processing > organelle machinery > pre-mRNA splicing > mitochondrial RNA splicing > splicing factor (CFM9)
Species: Salvia bowleyana
Database: MapMan bin assignment (PLAZA 5.0)
Identifier: 16.11.4.2.7
Parent bin: RNA processing > organelle machinery > pre-mRNA splicing > mitochondrial RNA splicing

Genes assigned to this bin (1):
- SalBow1G0849
